1,4-dihydroxy-2-naphthoate biosynthesis in Flavobacterium swingsii

Class: Quinol/quinone metabolism. Proteins placed by automatic annotation (unreviewed entries).

Sub-pathway: 1,4-dihydroxy-2-naphthoate from chorismate
Step 2 of 7: 2-succinyl-5-enolpyruvyl-6-hydroxy-3-cyclohexene-1-carboxylic-acid synthase (EC 2.2.1.9). Genes: menD (SAMN05660845_0700, A0A1I0WE69)
  isochorismate + 2-oxoglutarate + H(+) = 5-enolpyruvoyl-6-hydroxy-2-succinyl-cyclohex-3-ene-1-carboxylate + CO2 [RHEA:25593]
Step 6 of 7: 1,4-dihydroxy-2-naphthoyl-CoA synthase (EC 4.1.3.36). Genes: menB (SAMN05660845_0704, A0A1I0WD96)
  2-succinylbenzoyl-CoA + H(+) = 1,4-dihydroxy-2-naphthoyl-CoA + H2O [RHEA:26562]
